# Peaxi162Scf00546g00118 targets

Organism: Petunia axillaris
Source: PlantRegMap
Method: promoter scan with the factor's binding motif, no further support

Genes with the motif in their promoter (1032):
Peaxi162Scf00000g00062, Peaxi162Scf00000g00523, Peaxi162Scf00000t00021, Peaxi162Scf00000t00051, Peaxi162Scf00000t00061, Peaxi162Scf00000t00101, Peaxi162Scf00000t00181, Peaxi162Scf00000t00182, Peaxi162Scf00000t00281, Peaxi162Scf00000t00451, Peaxi162Scf00000t00611, Peaxi162Scf00000t00662, Peaxi162Scf00000t00711, Peaxi162Scf00000t00712, Peaxi162Scf00000t00761, Peaxi162Scf00000t00781, Peaxi162Scf00001g00055, Peaxi162Scf00001g00141, Peaxi162Scf00001g03224, Peaxi162Scf00001g04314, Peaxi162Scf00001g10221, Peaxi162Scf00001t00551, Peaxi162Scf00001t00553, Peaxi162Scf00002g00146, Peaxi162Scf00002g02218,
Peaxi162Scf00002g03915, Peaxi162Scf00002t00341, Peaxi162Scf00002t00361, Peaxi162Scf00002t00371, Peaxi162Scf00002t00401, Peaxi162Scf00003g00473, Peaxi162Scf00003g02037, Peaxi162Scf00003g02841, Peaxi162Scf00003g04919, Peaxi162Scf00004g01918, Peaxi162Scf00004g02521, Peaxi162Scf00004g02825, Peaxi162Scf00004g04314, Peaxi162Scf00004t00391, Peaxi162Scf00005g04210, Peaxi162Scf00005t00451, Peaxi162Scf00006g00201, Peaxi162Scf00006g00522, Peaxi162Scf00006g00535, Peaxi162Scf00006g00811, Peaxi162Scf00006t00241, Peaxi162Scf00008g00012, Peaxi162Scf00008g01620, Peaxi162Scf00008g04616, Peaxi162Scf00008t00212,
Peaxi162Scf00008t00481, Peaxi162Scf00009t00171, Peaxi162Scf00009t00401, Peaxi162Scf00010g00116, Peaxi162Scf00010g03312, Peaxi162Scf00010t00251, Peaxi162Scf00011g00293, Peaxi162Scf00011g01729, Peaxi162Scf00011t00231, Peaxi162Scf00012g00008, Peaxi162Scf00012g00273, Peaxi162Scf00012g02112, Peaxi162Scf00012t00081, Peaxi162Scf00012t00281, Peaxi162Scf00013g00321, Peaxi162Scf00013g00937, Peaxi162Scf00013g03437, Peaxi162Scf00013t00221, Peaxi162Scf00013t00311, Peaxi162Scf00014g00062, Peaxi162Scf00014g00287, Peaxi162Scf00014g01316, Peaxi162Scf00014t00111, Peaxi162Scf00014t00171, Peaxi162Scf00015g00109,
Peaxi162Scf00015g00456, Peaxi162Scf00015g01910, Peaxi162Scf00015t00301, Peaxi162Scf00016g00826, Peaxi162Scf00016g01731, Peaxi162Scf00016g01742, Peaxi162Scf00016g01912, Peaxi162Scf00017g00243, Peaxi162Scf00017g02716, Peaxi162Scf00017g02910, Peaxi162Scf00017g03030, Peaxi162Scf00017g03131, Peaxi162Scf00017t00151, Peaxi162Scf00018g00311, Peaxi162Scf00018t00221, Peaxi162Scf00019g00033, Peaxi162Scf00019t00091, Peaxi162Scf00020g01228, Peaxi162Scf00020g01812, Peaxi162Scf00020g02236, Peaxi162Scf00020t00151, Peaxi162Scf00021t00261, Peaxi162Scf00022g00005, Peaxi162Scf00022t00171, Peaxi162Scf00023g00718,
Peaxi162Scf00023g00929, Peaxi162Scf00023t00051, Peaxi162Scf00024t00031, Peaxi162Scf00024t00032, Peaxi162Scf00024t00081, Peaxi162Scf00024t00082, Peaxi162Scf00025g02322, Peaxi162Scf00025t00061, Peaxi162Scf00025t00081, Peaxi162Scf00025t00211, Peaxi162Scf00026g02512, Peaxi162Scf00026t00181, Peaxi162Scf00027g00213, Peaxi162Scf00027t00111, Peaxi162Scf00028g00189, Peaxi162Scf00029g01515, Peaxi162Scf00030t00191, Peaxi162Scf00031t00291, Peaxi162Scf00032t00011, Peaxi162Scf00033t00151, Peaxi162Scf00033t00211, Peaxi162Scf00035t00061, Peaxi162Scf00035t00191, Peaxi162Scf00035t00261, Peaxi162Scf00035t00311,
Peaxi162Scf00036g00916, Peaxi162Scf00036t00102, Peaxi162Scf00036t00221, Peaxi162Scf00038g00722, Peaxi162Scf00038g00727, Peaxi162Scf00038g00838, Peaxi162Scf00038g01951, Peaxi162Scf00038g02224, Peaxi162Scf00038g02237, Peaxi162Scf00039g00141, Peaxi162Scf00039g02111, Peaxi162Scf00040g00058, Peaxi162Scf00041g00432, Peaxi162Scf00041t00111, Peaxi162Scf00042t00251, Peaxi162Scf00043t00091, Peaxi162Scf00043t00101, Peaxi162Scf00043t00193, Peaxi162Scf00043t00271, Peaxi162Scf00043t00281, Peaxi162Scf00045g00143, Peaxi162Scf00045g00175, Peaxi162Scf00045g01343, Peaxi162Scf00046t00221, Peaxi162Scf00047g01633,
Peaxi162Scf00047g02035, Peaxi162Scf00048g00096, Peaxi162Scf00048t00191, Peaxi162Scf00050g00313, Peaxi162Scf00050g00417, Peaxi162Scf00051g00215, Peaxi162Scf00051g01410, Peaxi162Scf00051t00071, Peaxi162Scf00051t00111, Peaxi162Scf00052g00326, Peaxi162Scf00052g02011, Peaxi162Scf00052t00151, Peaxi162Scf00053g00006, Peaxi162Scf00053g00618, Peaxi162Scf00053t00211, Peaxi162Scf00053t00261, Peaxi162Scf00054g00211, Peaxi162Scf00054g01110, Peaxi162Scf00054t00041, Peaxi162Scf00054t00181, Peaxi162Scf00055t00021, Peaxi162Scf00055t00211, Peaxi162Scf00055t00231, Peaxi162Scf00056g00045, Peaxi162Scf00056t00041,
Peaxi162Scf00057g00419, Peaxi162Scf00057g10136, Peaxi162Scf00057t00061, Peaxi162Scf00058g00314, Peaxi162Scf00058g02410, Peaxi162Scf00058t00021, Peaxi162Scf00059g00129, Peaxi162Scf00059g00716, Peaxi162Scf00059t00011, Peaxi162Scf00059t00021, Peaxi162Scf00059t00181, Peaxi162Scf00063g00311, Peaxi162Scf00064g01432, Peaxi162Scf00064g01630, Peaxi162Scf00065g01031, Peaxi162Scf00066g00164, Peaxi162Scf00066g01127, Peaxi162Scf00067t00231, Peaxi162Scf00068g00247, Peaxi162Scf00068t00171, Peaxi162Scf00068t00231, Peaxi162Scf00069g01428, Peaxi162Scf00070t00001, Peaxi162Scf00071g00940, Peaxi162Scf00071t00241,
Peaxi162Scf00072g00021, Peaxi162Scf00072g00222, Peaxi162Scf00073g00028, Peaxi162Scf00073g00226, Peaxi162Scf00073g01730, Peaxi162Scf00073g02223, Peaxi162Scf00074g00005, Peaxi162Scf00074g00526, Peaxi162Scf00074g01528, Peaxi162Scf00074g01710, Peaxi162Scf00074g01819, Peaxi162Scf00075g01919, Peaxi162Scf00076g00025, Peaxi162Scf00076g00414, Peaxi162Scf00077g00146, Peaxi162Scf00078g00927, Peaxi162Scf00078g01329, Peaxi162Scf00078g01335, Peaxi162Scf00078t00241, Peaxi162Scf00080g00202, Peaxi162Scf00080t00051, Peaxi162Scf00080t00053, Peaxi162Scf00081t00122, Peaxi162Scf00082g01216, Peaxi162Scf00082t00041,
Peaxi162Scf00084g00024, Peaxi162Scf00084g00915, Peaxi162Scf00084g00918, Peaxi162Scf00088g00518, Peaxi162Scf00089g00174, Peaxi162Scf00089g00242, Peaxi162Scf00089g00426, Peaxi162Scf00089g01345, Peaxi162Scf00089g01432, Peaxi162Scf00090t00101, Peaxi162Scf00090t00141, Peaxi162Scf00091t00041, Peaxi162Scf00091t00091, Peaxi162Scf00091t00111, Peaxi162Scf00091t00171, Peaxi162Scf00091t00181, Peaxi162Scf00092t00011, Peaxi162Scf00094g01915, Peaxi162Scf00094t00202, Peaxi162Scf00095g00072, Peaxi162Scf00095g00125, Peaxi162Scf00095g00416, Peaxi162Scf00098t00011, Peaxi162Scf00098t00081, Peaxi162Scf00099g00168,
Peaxi162Scf00099t00101, Peaxi162Scf00099t00111, Peaxi162Scf00099t00181, Peaxi162Scf00100g00081, Peaxi162Scf00100g00124, Peaxi162Scf00101t00001, Peaxi162Scf00101t00112, Peaxi162Scf00102g00836, Peaxi162Scf00102g01151, Peaxi162Scf00102g01235, Peaxi162Scf00102g01644, Peaxi162Scf00102t00181, Peaxi162Scf00104t00141, Peaxi162Scf00105g01010, Peaxi162Scf00105t00062, Peaxi162Scf00106g00108, Peaxi162Scf00106g00517, Peaxi162Scf00106g02313, Peaxi162Scf00106t00131, Peaxi162Scf00106t00201, Peaxi162Scf00106t00211, Peaxi162Scf00107t00101, Peaxi162Scf00108g00173, Peaxi162Scf00109t00001, Peaxi162Scf00111g00316,
Peaxi162Scf00111g01142, Peaxi162Scf00111g01413, Peaxi162Scf00111g01456, Peaxi162Scf00111g01477, Peaxi162Scf00112t00031, Peaxi162Scf00112t00061, Peaxi162Scf00112t00131, Peaxi162Scf00113g01817, Peaxi162Scf00115g01117, Peaxi162Scf00119g00619, Peaxi162Scf00120g00020, Peaxi162Scf00120g00720, Peaxi162Scf00120g00721, Peaxi162Scf00120g01531, Peaxi162Scf00121t00001, Peaxi162Scf00121t00171, Peaxi162Scf00123t00111, Peaxi162Scf00124t00131, Peaxi162Scf00124t00143, Peaxi162Scf00125g00216, Peaxi162Scf00125g01022, Peaxi162Scf00125t00051, Peaxi162Scf00125t00111, Peaxi162Scf00126g00231, Peaxi162Scf00126g00241,
Peaxi162Scf00126g00321, Peaxi162Scf00126g01029, Peaxi162Scf00126g01514, Peaxi162Scf00128g00443, Peaxi162Scf00128g00627, Peaxi162Scf00128g00835, Peaxi162Scf00128g00930, Peaxi162Scf00128g01747, Peaxi162Scf00129g00239, Peaxi162Scf00130g01216, Peaxi162Scf00131t00132, Peaxi162Scf00131t00151, Peaxi162Scf00131t00171, Peaxi162Scf00132t00031, Peaxi162Scf00133g00016, Peaxi162Scf00133g00155, Peaxi162Scf00133g00726, Peaxi162Scf00133t00081, Peaxi162Scf00134g01413, Peaxi162Scf00134g01716, Peaxi162Scf00134t00031, Peaxi162Scf00135g00138, Peaxi162Scf00135t00121, Peaxi162Scf00136g01214, Peaxi162Scf00136g02012,
Peaxi162Scf00137t00171, Peaxi162Scf00137t00181, Peaxi162Scf00140t00131, Peaxi162Scf00141g00927, Peaxi162Scf00141g01224, Peaxi162Scf00141g01331, Peaxi162Scf00145t00022, Peaxi162Scf00145t00191, Peaxi162Scf00145t00211, Peaxi162Scf00146t00051, Peaxi162Scf00147t00031, Peaxi162Scf00150g00711, Peaxi162Scf00151t00061, Peaxi162Scf00152g00027, Peaxi162Scf00152g00413, Peaxi162Scf00152g00731, Peaxi162Scf00152g01234, Peaxi162Scf00152g01432, Peaxi162Scf00152g01538, Peaxi162Scf00153g00815, Peaxi162Scf00153g01013, Peaxi162Scf00153t00081, Peaxi162Scf00153t00131, Peaxi162Scf00154g00034, Peaxi162Scf00155t00151,
Peaxi162Scf00159g01112, Peaxi162Scf00159t00011, Peaxi162Scf00160g00521, Peaxi162Scf00160g01038, Peaxi162Scf00160g01230, Peaxi162Scf00160g01744, Peaxi162Scf00161t00091, Peaxi162Scf00163t00071, Peaxi162Scf00163t00091, Peaxi162Scf00164g01414, Peaxi162Scf00165g00021, Peaxi162Scf00165g01727, Peaxi162Scf00165g01846, Peaxi162Scf00165t00051, Peaxi162Scf00166g00824, Peaxi162Scf00166t00121, Peaxi162Scf00169g00064, Peaxi162Scf00169t00021, Peaxi162Scf00169t00131, Peaxi162Scf00171g00106, Peaxi162Scf00171g01121, Peaxi162Scf00174g00101, Peaxi162Scf00176g01520, Peaxi162Scf00176t00031, Peaxi162Scf00176t00141,
Peaxi162Scf00177g00220, Peaxi162Scf00177t00031, Peaxi162Scf00177t00034, Peaxi162Scf00178g00048, Peaxi162Scf00178g00056, Peaxi162Scf00178g00113, Peaxi162Scf00178t00001, Peaxi162Scf00178t00131, Peaxi162Scf00179g00539, Peaxi162Scf00179t00041, Peaxi162Scf00180t00021, Peaxi162Scf00180t00071, Peaxi162Scf00180t00072, Peaxi162Scf00180t00073, Peaxi162Scf00181t00031, Peaxi162Scf00181t00032, Peaxi162Scf00181t00081, Peaxi162Scf00181t00131, Peaxi162Scf00183g00092, Peaxi162Scf00186t00022, Peaxi162Scf00186t00172, Peaxi162Scf00187t00031, Peaxi162Scf00188g00072, Peaxi162Scf00188g00433, Peaxi162Scf00188g00931,
Peaxi162Scf00191g00034, Peaxi162Scf00191t00021, Peaxi162Scf00191t00072, Peaxi162Scf00192t00121, Peaxi162Scf00193g00132, Peaxi162Scf00193t00011, Peaxi162Scf00193t00091, Peaxi162Scf00194g00625, Peaxi162Scf00194g00635, Peaxi162Scf00195t00021, Peaxi162Scf00198g01117, Peaxi162Scf00199g00516, Peaxi162Scf00199t00101, Peaxi162Scf00200g00121, Peaxi162Scf00200t00151, Peaxi162Scf00201t00131, Peaxi162Scf00201t00141, Peaxi162Scf00203t00042, Peaxi162Scf00206g00036, Peaxi162Scf00206t00031, Peaxi162Scf00207g00006, Peaxi162Scf00207g00340, Peaxi162Scf00207g00637, Peaxi162Scf00207g00642, Peaxi162Scf00207g00840,
Peaxi162Scf00208t00032, Peaxi162Scf00211t00021, Peaxi162Scf00211t00091, Peaxi162Scf00212g00216, Peaxi162Scf00212t00081, Peaxi162Scf00213g00942, Peaxi162Scf00213t00141, Peaxi162Scf00214t00001, Peaxi162Scf00214t00021, Peaxi162Scf00214t00071, Peaxi162Scf00215t00001, Peaxi162Scf00215t00071, Peaxi162Scf00216t00011, Peaxi162Scf00218t00011, Peaxi162Scf00218t00012, Peaxi162Scf00221t00061, Peaxi162Scf00222g00058, Peaxi162Scf00223t00042, Peaxi162Scf00223t00091, Peaxi162Scf00224g00119, Peaxi162Scf00225g00087, Peaxi162Scf00226g00320, Peaxi162Scf00227g00611, Peaxi162Scf00227t00011, Peaxi162Scf00227t00091,
Peaxi162Scf00228g00731, Peaxi162Scf00229t00051, Peaxi162Scf00229t00061, Peaxi162Scf00229t00062, Peaxi162Scf00230t00111, Peaxi162Scf00231g00250, Peaxi162Scf00231g00322, Peaxi162Scf00231g00916, Peaxi162Scf00232g00030, Peaxi162Scf00232g00056, Peaxi162Scf00233g00516, Peaxi162Scf00234g00513, Peaxi162Scf00234t00091, Peaxi162Scf00236g00005, Peaxi162Scf00237g01510, Peaxi162Scf00237t00221, Peaxi162Scf00238g00062, Peaxi162Scf00238t00041, Peaxi162Scf00241g00324, Peaxi162Scf00242g01319, Peaxi162Scf00244g00071, Peaxi162Scf00247g00048, Peaxi162Scf00247g00314, Peaxi162Scf00247g00612, Peaxi162Scf00249g00812,
Peaxi162Scf00252g00056, Peaxi162Scf00253g00147, Peaxi162Scf00253t00081, Peaxi162Scf00254g00712, Peaxi162Scf00254t00131, Peaxi162Scf00255t00001, Peaxi162Scf00255t00061, Peaxi162Scf00256t00011, Peaxi162Scf00256t00022, Peaxi162Scf00257t00001, Peaxi162Scf00257t00051, Peaxi162Scf00257t00111, Peaxi162Scf00258g00527, Peaxi162Scf00258g00921, Peaxi162Scf00259g00710, Peaxi162Scf00259t00061, Peaxi162Scf00261t00151, Peaxi162Scf00261t00191, Peaxi162Scf00262g00611, Peaxi162Scf00262t00141, Peaxi162Scf00264g00328, Peaxi162Scf00264g00519, Peaxi162Scf00264g00841, Peaxi162Scf00265t00041, Peaxi162Scf00266g00081,
Peaxi162Scf00267t00091, Peaxi162Scf00270g00089, Peaxi162Scf00270g00516, Peaxi162Scf00270t00011, Peaxi162Scf00271g00023, Peaxi162Scf00273g00512, Peaxi162Scf00274g00115, Peaxi162Scf00275t00031, Peaxi162Scf00276t00041, Peaxi162Scf00276t00102, Peaxi162Scf00280t00001, Peaxi162Scf00282g00618, Peaxi162Scf00284g00412, Peaxi162Scf00285g00046, Peaxi162Scf00286g00929, Peaxi162Scf00287g00141, Peaxi162Scf00287t00101, Peaxi162Scf00287t00102, Peaxi162Scf00287t00121, Peaxi162Scf00288g00912, Peaxi162Scf00288t00051, Peaxi162Scf00289t00021, Peaxi162Scf00289t00022, Peaxi162Scf00289t00041, Peaxi162Scf00290g00102,
Peaxi162Scf00290t00091, Peaxi162Scf00292t00061, Peaxi162Scf00293g00112, Peaxi162Scf00293t00061, Peaxi162Scf00293t00091, Peaxi162Scf00294t00071, Peaxi162Scf00294t00131, Peaxi162Scf00296t00081, Peaxi162Scf00296t00121, Peaxi162Scf00298t00121, Peaxi162Scf00299g00239, Peaxi162Scf00299g00713, Peaxi162Scf00300t00061, Peaxi162Scf00301g00615, Peaxi162Scf00305t00041, Peaxi162Scf00308t00081, Peaxi162Scf00312g00727, Peaxi162Scf00314g00524, Peaxi162Scf00314g00530, Peaxi162Scf00314g00930, Peaxi162Scf00315g00039, Peaxi162Scf00315t00061, Peaxi162Scf00316t00101, Peaxi162Scf00318g00321, Peaxi162Scf00319t00031,
Peaxi162Scf00322g00914, Peaxi162Scf00322t00021, Peaxi162Scf00327g00413, Peaxi162Scf00327g00614, Peaxi162Scf00330t00042, Peaxi162Scf00331t00113, Peaxi162Scf00332g00015, Peaxi162Scf00332g00018, Peaxi162Scf00335g00116, Peaxi162Scf00335t00061, Peaxi162Scf00336t00061, Peaxi162Scf00337g00919, Peaxi162Scf00338t00051, Peaxi162Scf00338t00061, Peaxi162Scf00340g00071, Peaxi162Scf00342g00025, Peaxi162Scf00342t00021, Peaxi162Scf00343t00041, Peaxi162Scf00344g01718, Peaxi162Scf00344t00051, Peaxi162Scf00344t00151, Peaxi162Scf00346t00051, Peaxi162Scf00346t00111, Peaxi162Scf00351g00911, Peaxi162Scf00351t00081,
Peaxi162Scf00352t00101, Peaxi162Scf00353g00216, Peaxi162Scf00353t00042, Peaxi162Scf00354g00068, Peaxi162Scf00355t00012, Peaxi162Scf00358g00814, Peaxi162Scf00358t00021, Peaxi162Scf00358t00061, Peaxi162Scf00359g00115, Peaxi162Scf00359t00003, Peaxi162Scf00359t00091, Peaxi162Scf00360g00092, Peaxi162Scf00360g00616, Peaxi162Scf00361g00094, Peaxi162Scf00361g00518, Peaxi162Scf00361t00071, Peaxi162Scf00362g00434, Peaxi162Scf00362g00845, Peaxi162Scf00362g01059, Peaxi162Scf00365g00056, Peaxi162Scf00368g00061, Peaxi162Scf00368g00095, Peaxi162Scf00369t00051, Peaxi162Scf00370t00001, Peaxi162Scf00372t00081,
Peaxi162Scf00373g00122, Peaxi162Scf00374g00619, Peaxi162Scf00374t00061, Peaxi162Scf00375t00021, Peaxi162Scf00375t00101, Peaxi162Scf00377t00051, Peaxi162Scf00378g00417, Peaxi162Scf00378t00081, Peaxi162Scf00378t00082, Peaxi162Scf00380t00011, Peaxi162Scf00381t00031, Peaxi162Scf00382t00081, Peaxi162Scf00383t00031, Peaxi162Scf00384g00046, Peaxi162Scf00384g00511, Peaxi162Scf00386g00004, Peaxi162Scf00386g00812, Peaxi162Scf00386t00071, Peaxi162Scf00389g00949, Peaxi162Scf00390g00216, Peaxi162Scf00392g00028, Peaxi162Scf00394g00815, Peaxi162Scf00395t00071, Peaxi162Scf00395t00091, Peaxi162Scf00399t00051,
Peaxi162Scf00399t00052, Peaxi162Scf00399t00081, Peaxi162Scf00399t00082, Peaxi162Scf00400t00111, Peaxi162Scf00403g00071, Peaxi162Scf00406g00093, Peaxi162Scf00406g00128, Peaxi162Scf00406g01119, Peaxi162Scf00406t00091, Peaxi162Scf00407g00416, Peaxi162Scf00408g00712, Peaxi162Scf00409g00520, Peaxi162Scf00409t00091, Peaxi162Scf00411g00817, Peaxi162Scf00411t00001, Peaxi162Scf00412g00014, Peaxi162Scf00412g00073, Peaxi162Scf00415t00021, Peaxi162Scf00417g01337, Peaxi162Scf00417t00011, Peaxi162Scf00417t00081, Peaxi162Scf00418g00024, Peaxi162Scf00420g00638, Peaxi162Scf00422t00021, Peaxi162Scf00422t00091,
Peaxi162Scf00430g00515, Peaxi162Scf00434g00727, Peaxi162Scf00439g00007, Peaxi162Scf00439t00021, Peaxi162Scf00440g00003, Peaxi162Scf00440g00218, Peaxi162Scf00441t00031, Peaxi162Scf00444g00061, Peaxi162Scf00444g00857, Peaxi162Scf00447g00116, Peaxi162Scf00447t00031, Peaxi162Scf00448t00011, Peaxi162Scf00448t00041, Peaxi162Scf00450g00513, Peaxi162Scf00452g00844, Peaxi162Scf00454g00012, Peaxi162Scf00455t00091, Peaxi162Scf00455t00131, Peaxi162Scf00456g00029, Peaxi162Scf00456t00031, Peaxi162Scf00458g00002, Peaxi162Scf00458g00005, Peaxi162Scf00458g00115, Peaxi162Scf00459g00810, Peaxi162Scf00459g00840,
Peaxi162Scf00459t00001, Peaxi162Scf00461g00057, Peaxi162Scf00462t00051, Peaxi162Scf00463g00052, Peaxi162Scf00464g00325, Peaxi162Scf00464g00433, Peaxi162Scf00465t00091, Peaxi162Scf00469t00082, Peaxi162Scf00470t00061, Peaxi162Scf00474g00213, Peaxi162Scf00475g00416, Peaxi162Scf00477t00041, Peaxi162Scf00480g00018, Peaxi162Scf00482t00031, Peaxi162Scf00484t00011, Peaxi162Scf00485t00001, Peaxi162Scf00486g00002, Peaxi162Scf00490t00031, Peaxi162Scf00493g00116, Peaxi162Scf00494g00053, Peaxi162Scf00499t00072, Peaxi162Scf00503g00111, Peaxi162Scf00515g00029, Peaxi162Scf00516g00432, Peaxi162Scf00516g00670,
Peaxi162Scf00517t00051, Peaxi162Scf00519t00031, Peaxi162Scf00520g00221, Peaxi162Scf00520t00061, Peaxi162Scf00522t00031, Peaxi162Scf00523t00031, Peaxi162Scf00526g00069, Peaxi162Scf00527g00017, Peaxi162Scf00529t00041, Peaxi162Scf00529t00051, Peaxi162Scf00531g00332, Peaxi162Scf00532t00011, Peaxi162Scf00533g00510, Peaxi162Scf00535t00011, Peaxi162Scf00536t00051, Peaxi162Scf00536t00052, Peaxi162Scf00538g00229, Peaxi162Scf00539g00041, Peaxi162Scf00540g00126, Peaxi162Scf00541g00629, Peaxi162Scf00542t00041, Peaxi162Scf00543g00420, Peaxi162Scf00543g00421, Peaxi162Scf00543t00011, Peaxi162Scf00544g00917,
Peaxi162Scf00546g00419, Peaxi162Scf00550g00444, Peaxi162Scf00551g00069, Peaxi162Scf00552g00515, Peaxi162Scf00553t00021, Peaxi162Scf00553t00031, Peaxi162Scf00554t00091, Peaxi162Scf00554t00092, Peaxi162Scf00554t00093, Peaxi162Scf00559g00213, Peaxi162Scf00559g00415, Peaxi162Scf00560g00216, Peaxi162Scf00562g00611, Peaxi162Scf00568t00071, Peaxi162Scf00568t00072, Peaxi162Scf00571t00051, Peaxi162Scf00572t00061, Peaxi162Scf00572t00081, Peaxi162Scf00573t00061, Peaxi162Scf00574t00071, Peaxi162Scf00575t00031, Peaxi162Scf00575t00061, Peaxi162Scf00579t00011, Peaxi162Scf00579t00021, Peaxi162Scf00579t00022,
Peaxi162Scf00580t00061, Peaxi162Scf00582t00061, Peaxi162Scf00583t00041, Peaxi162Scf00584g00112, Peaxi162Scf00585g00319, Peaxi162Scf00585t00011, Peaxi162Scf00588t00101, Peaxi162Scf00589g00521, Peaxi162Scf00592g00112, Peaxi162Scf00594t00021, Peaxi162Scf00594t00031, Peaxi162Scf00594t00041, Peaxi162Scf00596t00001, Peaxi162Scf00596t00012, Peaxi162Scf00596t00091, Peaxi162Scf00598g00035, Peaxi162Scf00604g00424, Peaxi162Scf00608t00011, Peaxi162Scf00611g00515, Peaxi162Scf00611t00061, Peaxi162Scf00612g00139, Peaxi162Scf00613g00044, Peaxi162Scf00618g00415, Peaxi162Scf00619t00011, Peaxi162Scf00620g00119,
Peaxi162Scf00620g00241, Peaxi162Scf00624t00021, Peaxi162Scf00626t00071, Peaxi162Scf00628t00031, Peaxi162Scf00629g00311, Peaxi162Scf00632t00042, Peaxi162Scf00640g00034, Peaxi162Scf00641g00816, Peaxi162Scf00642t00011, Peaxi162Scf00647g00010, Peaxi162Scf00650t00034, Peaxi162Scf00654t00061, Peaxi162Scf00656g00316, Peaxi162Scf00657t00001, Peaxi162Scf00658g00029, Peaxi162Scf00658g00426, Peaxi162Scf00658g00636, Peaxi162Scf00660t00021, Peaxi162Scf00660t00033, Peaxi162Scf00662t00041, Peaxi162Scf00677g00332, Peaxi162Scf00679t00001, Peaxi162Scf00680t00042, Peaxi162Scf00681g00018, Peaxi162Scf00681t00041,
Peaxi162Scf00682g00114, Peaxi162Scf00684g00131, Peaxi162Scf00684g00585, Peaxi162Scf00688g00229, Peaxi162Scf00688g00431, Peaxi162Scf00690t00021, Peaxi162Scf00696t00001, Peaxi162Scf00696t00002, Peaxi162Scf00697t00053, Peaxi162Scf00698t00041, Peaxi162Scf00699g00015, Peaxi162Scf00699t00021, Peaxi162Scf00699t00041, Peaxi162Scf00700g00435, Peaxi162Scf00700g00625, Peaxi162Scf00703g00012, Peaxi162Scf00706t00051, Peaxi162Scf00709g00322, Peaxi162Scf00713t00021, Peaxi162Scf00714g00331, Peaxi162Scf00714g00334, Peaxi162Scf00719g00053, Peaxi162Scf00720g00014, Peaxi162Scf00720t00021, Peaxi162Scf00722t00031,
Peaxi162Scf00724g00072, Peaxi162Scf00734t00031, Peaxi162Scf00735t00031, Peaxi162Scf00738t00011, Peaxi162Scf00740g00225, Peaxi162Scf00741t00021, Peaxi162Scf00745g00015, Peaxi162Scf00745g00846, Peaxi162Scf00745g00859, Peaxi162Scf00750t00011, Peaxi162Scf00750t00061, Peaxi162Scf00752t00021, Peaxi162Scf00752t00022, Peaxi162Scf00760g00129, Peaxi162Scf00766g00213, Peaxi162Scf00769g00012, Peaxi162Scf00770t00051, Peaxi162Scf00771t00011, Peaxi162Scf00776g00113, Peaxi162Scf00776g00116, Peaxi162Scf00777t00011, Peaxi162Scf00777t00012, Peaxi162Scf00780t00062, Peaxi162Scf00780t00081, Peaxi162Scf00783g00313,
Peaxi162Scf00786g00322, Peaxi162Scf00787t00041, Peaxi162Scf00793g00362, Peaxi162Scf00794g00016, Peaxi162Scf00795t00011, Peaxi162Scf00797t00001, Peaxi162Scf00801g00218, Peaxi162Scf00801t00051, Peaxi162Scf00805t00011, Peaxi162Scf00811g00335, Peaxi162Scf00821t00001, Peaxi162Scf00822g00315, Peaxi162Scf00823t00001, Peaxi162Scf00826t00021, Peaxi162Scf00826t00033, Peaxi162Scf00827g00313, Peaxi162Scf00827t00041, Peaxi162Scf00828g00118, Peaxi162Scf00833g00534, Peaxi162Scf00833g00535, Peaxi162Scf00837g00009, Peaxi162Scf00837t00051, Peaxi162Scf00841t00031, Peaxi162Scf00842t00031, Peaxi162Scf00845g00119,
Peaxi162Scf00845g00224, Peaxi162Scf00847g00012, Peaxi162Scf00851t00001, Peaxi162Scf00855g00230, Peaxi162Scf00855t00021, Peaxi162Scf00859g00010, Peaxi162Scf00860g00433, Peaxi162Scf00876g00004, Peaxi162Scf00881g00228, Peaxi162Scf00886g00228, Peaxi162Scf00888t00052, Peaxi162Scf00893t00001, Peaxi162Scf00894g00009, Peaxi162Scf00894t00021, Peaxi162Scf00894t00022, Peaxi162Scf00901g00035, Peaxi162Scf00907g00220, Peaxi162Scf00912g00144, Peaxi162Scf00914t00011, Peaxi162Scf00915g00029, Peaxi162Scf00924g00213, Peaxi162Scf00935g00005, Peaxi162Scf00943t00041, Peaxi162Scf00947g00421, Peaxi162Scf00947t00001,
Peaxi162Scf00947t00002, Peaxi162Scf00947t00011, Peaxi162Scf00950g00058, Peaxi162Scf00950g00077, Peaxi162Scf00950t00001, Peaxi162Scf00954t00031, Peaxi162Scf00954t00032, Peaxi162Scf00954t00033, Peaxi162Scf00955g00007, Peaxi162Scf00955t00031, Peaxi162Scf00958t00031, Peaxi162Scf00959t00042, Peaxi162Scf00961t00021, Peaxi162Scf00965t00021, Peaxi162Scf00968g00210, Peaxi162Scf00968t00031, Peaxi162Scf00970g00156, Peaxi162Scf00970t00001, Peaxi162Scf00972g00018, Peaxi162Scf00972g00019, Peaxi162Scf00972t00011, Peaxi162Scf00976t00021, Peaxi162Scf00983g00019, Peaxi162Scf00993g00016, Peaxi162Scf00993g00120,
Peaxi162Scf00994t00021, Peaxi162Scf00999t00011, Peaxi162Scf00999t00032, Peaxi162Scf00999t00033, Peaxi162Scf01004t00011, Peaxi162Scf01004t00021, Peaxi162Scf01006g00026, Peaxi162Scf01009g00225, Peaxi162Scf01009t00021, Peaxi162Scf01010g00216, Peaxi162Scf01018t00011, Peaxi162Scf01019t00013, Peaxi162Scf01022t00011, Peaxi162Scf01026g00266, Peaxi162Scf01052t00001, Peaxi162Scf01052t00012, Peaxi162Scf01055t00011, Peaxi162Scf01056g00238, Peaxi162Scf01058g00155, Peaxi162Scf01060g00008, Peaxi162Scf01061g00008, Peaxi162Scf01068t00031, Peaxi162Scf01070g10014, Peaxi162Scf01071t00001, Peaxi162Scf01073g00115,
Peaxi162Scf01082t00031, Peaxi162Scf01086g00142, Peaxi162Scf01087g00001, Peaxi162Scf01089g00016, Peaxi162Scf01090t00001, Peaxi162Scf01093g00116, Peaxi162Scf01097t00041, Peaxi162Scf01099t00001, Peaxi162Scf01101g00048, Peaxi162Scf01113t00001, Peaxi162Scf01116t00022, Peaxi162Scf01132g00141, Peaxi162Scf01132g00351, Peaxi162Scf01149g00213, Peaxi162Scf01150g00022, Peaxi162Scf01157g00213, Peaxi162Scf01157t00031, Peaxi162Scf01158t00032, Peaxi162Scf01159t00011, Peaxi162Scf01163t00001, Peaxi162Scf01163t00002, Peaxi162Scf01164g00024, Peaxi162Scf01169t00021, Peaxi162Scf01169t00023, Peaxi162Scf01172g00034,
Peaxi162Scf01174g00006, Peaxi162Scf01178g00019, Peaxi162Scf01184g00019, Peaxi162Scf01185t00031, Peaxi162Scf01194g00138, Peaxi162Scf01200t00021, Peaxi162Scf01208t00012, Peaxi162Scf01211g00117, Peaxi162Scf01215t00011, Peaxi162Scf01217t00002, Peaxi162Scf01253g00002, Peaxi162Scf01256t00021, Peaxi162Scf01290g00246, Peaxi162Scf01302g00033, Peaxi162Scf01324t00001, Peaxi162Scf01328t00021, Peaxi162Scf01347g00132, Peaxi162Scf01347g00135, Peaxi162Scf01350g00020, Peaxi162Scf01352g00015, Peaxi162Scf01363g00033, Peaxi162Scf01372g00048, Peaxi162Scf01405t00011, Peaxi162Scf01425t00011, Peaxi162Scf01426g00018,
Peaxi162Scf01431t00001, Peaxi162Scf01442t00001, Peaxi162Scf01447g00015, Peaxi162Scf01487t00001, Peaxi162Scf01503g00022, Peaxi162Scf01560g00004, Peaxi162Scf01572g00004, Peaxi162Scf01604g00123, Peaxi162Scf01650g00041, Peaxi162Scf01694g00015, Peaxi162Scf01694g00020, Peaxi162Scf01809g00001, Peaxi162Scf01901t00001, Peaxi162Scf02002t00001, Peaxi162Scf02014g00001, Peaxi162Scf02098t00001, Peaxi162Scf02148t00021, Peaxi162Scf02260t00001, Peaxi162Scf02266g00005, Peaxi162Scf02922t00001, Peaxi162Scf02922t00002, Peaxi162Scf03057t00001, Peaxi162Scf03294t00001, Peaxi162Scf03304t00002, Peaxi162Scf03833t00001,
Peaxi162Scf04031g00016, Peaxi162Scf11517g00001, Peaxi162Scf29894t00002, Peaxi162Scf46329g00003, Peaxi162Scf48340g00001, Peaxi162Scf53700t00001, Peaxi162Scf75350g00001
